Organism: Faecalibacter macacae. Proteins placed by automatic annotation (unreviewed entries).

Sub-pathway: (R)-pantoate from 3-methyl-2-oxobutanoate
Step 1 of 2: 3-methyl-2-oxobutanoate hydroxymethyltransferase (EC 2.1.2.11). Genes: panB (EAH69_00625, A0A3L9MIM4)
  (6R)-5,10-methylene-5,6,7,8-tetrahydrofolate + 3-methyl-2-oxobutanoate + H2O = 2-dehydropantoate + (6S)-5,6,7,8-tetrahydrofolate [RHEA:11824]

Sub-pathway: beta-alanine from L-aspartate
Step 1 of 1: aspartate 1-decarboxylase (EC 4.1.1.11). Genes: panD (EAH69_03945, A0A3L9MFG5)
  L-aspartate + H(+) = beta-alanine + CO2 [RHEA:19497]

Sub-pathway: (R)-pantothenate from (R)-pantoate and beta-alanine
Step 1 of 1: pantoate--beta-alanine ligase (AMP-forming) (EC 6.3.2.1). Genes: panC (EAH69_03950, A0A3L9MFJ3)
  (R)-pantoate + beta-alanine + ATP = (R)-pantothenate + AMP + diphosphate + H(+) [RHEA:10912]

Pathway: (R)-pantothenate biosynthesis (cofactor biosynthesis) in Faecalibacter macacae.
